Regulon: Solyc01g095100.2 targets
Species: Solanum lycopersicum
Database: PlantRegMap
Method: promoter motif matches that lie in conserved elements or pass the FunTFBS conservation filter

Targets with a functional binding site (FunTFBS) (34):
Solyc02g063020.1, Solyc07g055970.1, Solyc00g020000.1, Solyc07g061870.1, Solyc03g120600.2, Solyc03g013390.1, ABCG33, Solyc02g032950.2, Solyc01g073820.2, Solyc08g077790.2, Solyc02g077060.1, Solyc01g108150.2, Solyc04g083010.2, Solyc04g072280.2, MLO, Solyc06g073220.1, Solyc02g080780.2, Solyc09g075930.1, Solyc08g082790.2, Solyc12g020020.1, Solyc01g098710.2, Solyc06g005620.2, Solyc02g080130.2, Solyc08g069140.2, Solyc12g005390.1,
Solyc06g071800.2, Solyc01g012610.1, Solyc04g072000.2, ST1, Solyc01g087510.1, Solyc07g009290.2, Solyc03g034260.1, Solyc06g071150.2, Solyc03g119250.2

Targets with a motif in a conserved element (81):
5PT4, Solyc00g013100.1, Solyc00g019990.1, Solyc01g006160.2, Solyc01g007010.2, Solyc01g007030.2, Solyc01g007040.2, Solyc01g007510.1, Solyc01g007530.2, Solyc01g073830.1, Solyc01g073890.2, Solyc01g088470.2, Solyc01g090650.1, Solyc01g096460.2, Solyc01g097200.1, Solyc01g102700.2, Solyc01g106520.1, Solyc01g106530.1, Solyc01g106830.2, Solyc02g080600.1, Solyc02g080640.2, Solyc02g082010.1, Solyc02g087260.1, Solyc02g088130.1, Solyc02g089900.1,
Solyc02g093220.2, Solyc03g025380.2, Solyc03g025920.2, Solyc03g033810.2, Solyc03g062800.1, Solyc03g083160.1, Solyc03g083190.1, Solyc03g097960.1, Solyc03g112990.1, Solyc03g115710.1, Solyc03g117150.2, Solyc03g122090.2, Solyc04g049240.1, Solyc04g056510.1, Solyc04g057830.1, Solyc04g071710.2, Solyc05g005670.1, Solyc05g026200.1, Solyc05g045770.1, Solyc05g051800.2, Solyc05g054650.1, Solyc06g036410.1, Solyc06g036420.1, Solyc06g054490.2, Solyc06g054530.2,
Solyc06g069570.2, Solyc06g072460.1, Solyc06g076100.2, Solyc07g009310.2, Solyc07g018200.1, Solyc07g055010.2, Solyc07g056170.2, Solyc07g056320.2, Solyc07g063830.2, Solyc08g081300.2, Solyc08g081610.2, Solyc08g082460.2, Solyc09g010780.2, Solyc09g011220.2, Solyc09g047910.2, Solyc09g056080.1, Solyc09g075330.2, Solyc09g098460.1, Solyc09g098600.2, Solyc10g047290.1, Solyc10g080680.1, Solyc10g081390.1, Solyc10g081790.1, Solyc10g086490.1, Solyc11g045480.1,
Solyc11g061860.1, Solyc11g068940.1, Solyc11g072440.1, Solyc12g026410.1, Solyc12g076350.1, Solyc12g096470.1
